Organism: Mesotoga prima MesG1.Ag.4.2, genome GCF_000147715.2 (Thermotogota); 3 of 13 orthologous groups of one pathway present.

- PanB, Ketopantoate hydroxymethyltransferase (COG0413; EC 2.1.2.11): THEBA_RS01895 (WP_014730214.1, 266 aa)
- CoaD, Phosphopantetheine adenylyltransferase (COG0669; EC 2.7.7.3): THEBA_RS01150 (WP_014730104.1, 158 aa)
- CoaE, Dephospho-CoA kinase (COG0237; EC 2.7.1.24): THEBA_RS02480 (WP_014730308.1, 190 aa)
Not found in this genome: PanE (COG1893), PanD (COG0853), GadA (COG0076), PanC (COG0414), aPPS (COG1701), CoaA (COG1072), PanK (COG5146), PoK (COG1829), CoaBC (COG0452), CAB4 (COG1019)

Pathway or system: Pantothenate/CoA biosynthesis.
